Thiamine metabolism in Bifidobacterium ruminantium DSM 6489
Subsystem of AGORA2 Bifidobacterium ruminantium DSM 6489, a genome-scale metabolic model of Bifidobacterium ruminantium DSM 6489, version 2.01. It holds 7 reactions and 8 genes.

1. 4-amino-5-hydroxymethyl-2-methylpyrimidine synthetase (AHMMPS)
   5-amino-1-(5-phospho-D-ribosyl)imidazole + H2O → 4-Amino-5-hydroxymethyl-2-methylpyrimidine + glycolaldehyde + 0.5 O2 + phosphate  (cytosol)
   Genes: g.239970.CDS.527
   MetaNetX MNXR80464

2. hydroxymethylpyrimidine kinase (ATP) (HMPK1), EC 2.7.1.49
   4-Amino-5-hydroxymethyl-2-methylpyrimidine + ATP → 4-Amino-2-methyl-5-phosphomethylpyrimidine + ADP + H+  (cytosol)
   Genes: g.239970.CDS.923
   MetaNetX MNXR2985

3. phosphomethylpyrimidine kinase (PMPK), EC 2.7.4.7
   4-Amino-2-methyl-5-phosphomethylpyrimidine + ATP → 2-Methyl-4-amino-5-hydroxymethylpyrimidine diphosphate + ADP  (cytosol)
   Genes: g.239970.CDS.923
   MetaNetX MNXR69768

4. thiamine-phosphate diphosphorylase (TMPPP), EC 2.5.1.3
   2-Methyl-4-amino-5-hydroxymethylpyrimidine diphosphate + 4-Methyl-5-(2-phosphoethyl)-thiazole + H+ → Diphosphate + Thiamin monophosphate  (cytosol)
   Genes: g.239970.CDS.527
   MetaNetX MNXR55960

5. hydroxyethylthiazole kinase (HETZK), EC 2.7.1.50
   4-Methyl-5-(2-hydroxyethyl)-thiazole + ATP → 4-Methyl-5-(2-phosphoethyl)-thiazole + ADP + H+  (cytosol)
   Genes: g.239970.CDS.63
   MetaNetX MNXR2946

6. thiazole phosphate synthesis (THZPSN)
   ATP + L-cysteine + 1-deoxy-D-xylulose 5-phosphate + L-tyrosine → 4-Hydroxy-benzyl alcohol + 4-Methyl-5-(2-phosphoethyl)-thiazole + L-alanine + AMP + CO2 + H2O + H+ + Diphosphate  (cytosol)
   Genes: g.239970.CDS.1410 and g.239970.CDS.1019 and g.239970.CDS.639 and unknown gene and g.239970.CDS.1168 and unknown gene
   MetaNetX MNXR69971

7. Thiamin Pyrophosphokinase (Ec 2.7.6.2) (TMDPK)
   ATP + Thiamin → AMP + H+ + Thiamine diphosphate  (cytosol)
   Genes: g.239970.CDS.997
   KEGG R00619; MetaNetX MNXR104886